Organism: Oryza sativa aus subgroup

Inferred computationally, by protein orthology, from the curated rice pathway; names of forms and residue numbers follow that pathway's proteins.

Steps in order:

(1) chorismate mutase
CRSM [plastid stroma] => prephenate [cytosol]
Catalyst: Os12t0578200-01 [cytosol], chorismate mutase activity (EC 5.4.99.5)
Where:
  CRSM = chorismic acid
  prephenate = prephenic acid
Next: step 2

(2) prephenate dehydratase
prephenate => phenylpyruvate + H2O + CO2
Takes place in: cytosol
Catalyst: Os06t0670766-00, prephenate dehydratase activity (EC 4.2.1.51)
Where:
  phenylpyruvate = keto-phenylpyruvic acid
Next: step 3

(3) aromatic amino acid transferase
phenylpyruvate + L-Glu => L-Phe + 2OG
Takes place in: cytosol
Catalyst: Os02t0302700-01, aromatic-amino-acid:2-oxoglutarate transaminase activity (EC 2.6.1.57)
Where:
  L-Glu = L-glutamate(1-)
  L-Phe = L-phenylalanine zwitterion
  2OG = 2-oxoglutarate(2-)
Leads on, in another pathway, to: Conversion of cytosolic phenylpyruvate into phenylacetaldehyde; Phenylalanine ammonia-lyase

Genes (3): Os02t0302700-01, Os06t0670766-00, Os12t0578200-01

Pathway: Phenylalanine biosynthesis I
Plant Reactome R-OKA-1119389; GO: obsolete L-phenylalanine biosynthetic process from chorismate via phenylpyruvate (GO:0033585)

Part of: Amino acid biosynthesis